Pyrimidine metabolism - Edwardsiella tarda
KEGG pathway etd00240
Organism: Edwardsiella tarda (Prokaryotes > Bacteria > Enterobacteria > Edwardsiella)
The steps and any description are KEGG's general ones. This genome's genes are matched to them by orthology.
Class: Metabolism > Nucleotide metabolism

[De novo pyrimidine biosynthesis, glutamine (+ PRPP) => UMP (module M00051, complete in this genome)]
1. L-Glutamine => Carbamoyl phosphate. 2 ATP + L-Glutamine + HCO3- + H2O <=> 2 ADP + Orthophosphate + L-Glutamate + Carbamoyl phosphate (R00575, EC 6.3.5.5). Catalysed by carbamoyl-phosphate synthase large subunit: ETAF_0540; carbamoyl-phosphate synthase small subunit: ETAF_0539.
2. Carbamoyl phosphate => N-Carbamoyl-L-aspartate. Carbamoyl phosphate + L-Aspartate <=> Orthophosphate + N-Carbamoyl-L-aspartate (R01397, EC 2.1.3.2). Catalysed by aspartate carbamoyltransferase catalytic subunit: ETAF_2820; aspartate carbamoyltransferase regulatory subunit: pyrI (ETAF_2819).
3. N-Carbamoyl-L-aspartate <=> (S)-Dihydroorotate. (S)-Dihydroorotate + H2O <=> N-Carbamoyl-L-aspartate (R01993, EC 3.5.2.3). Catalysed by dihydroorotase: ETAF_1909.
4. (S)-Dihydroorotate <=> Orotate. (S)-Dihydroorotate + Quinone <=> Orotate + Hydroquinone (R01868, EC 1.3.5.2). Catalysed by dihydroorotate dehydrogenase: pyrD (ETAF_1163).
5. Orotate + 5-Phospho-alpha-D-ribose 1-diphosphate <=> Orotidine 5'-phosphate. Orotidine 5'-phosphate + Diphosphate <=> Orotate + 5-Phospho-alpha-D-ribose 1-diphosphate (R01870, EC 2.4.2.10). Catalysed by orotate phosphoribosyltransferase: ETAF_0035.
6. Orotidine 5'-phosphate => UMP. Orotidine 5'-phosphate <=> UMP + CO2 (R00965, EC 4.1.1.23). Catalysed by orotidine-5'-phosphate decarboxylase: ETAF_1881.

[Pyrimidine deoxyribonucleotide biosynthesis, UDP => dTTP (module M00938, complete in this genome)]
1. UDP => dUDP. dUDP + Thioredoxin disulfide + H2O <=> Thioredoxin + UDP (R02018, EC 1.17.4.1). Catalysed by ribonucleoside-diphosphate reductase alpha chain: ETAF_2110; ribonucleoside-diphosphate reductase beta chain: ETAF_2111.
2. dUDP <=> dUTP. ATP + dUDP <=> ADP + dUTP (R02331, EC 2.7.4.6). Catalysed by nucleoside-diphosphate kinase: ETAF_2545.
3. dUTP => dUMP. dUTP + H2O <=> dUMP + Diphosphate (R02100, EC 3.6.1.23). Catalysed by dUTP diphosphatase: ETAF_0037.
4. dUMP => dTMP. dUMP + 5,10-Methylenetetrahydrofolate <=> Dihydrofolate + dTMP (R02101, EC 2.1.1.45). Catalysed by thymidylate synthase: ETAF_0645.
5. dTMP => dTDP. ATP + dTMP <=> ADP + dTDP (R02094, EC 2.7.4.9). Catalysed by dTMP kinase: ETAF_1893.
6. dTDP <=> dTTP. ATP + dTDP <=> ADP + dTTP (R02093, EC 2.7.4.6). Catalysed by nucleoside-diphosphate kinase: ETAF_2545.

[Pyrimidine ribonucleotide biosynthesis, UMP => UDP/UTP,CDP/CTP (module M00052, complete in this genome)]
1. UMP <=> UDP. ATP + UMP <=> ADP + UDP (R00158, EC 2.7.4.22). Catalysed by uridylate kinase: ETAF_0681.
2. UDP <=> UTP. ATP + UDP <=> ADP + UTP (R00156, EC 2.7.4.6). Catalysed by nucleoside-diphosphate kinase: ETAF_2545.
3. UTP => CTP. ATP + UTP + Ammonia <=> ADP + Orthophosphate + CTP (R00571, EC 6.3.4.2). Catalysed by CTP synthase: ETAF_2446. Alternatively: ATP + UTP + L-Glutamine + H2O <=> ADP + Orthophosphate + CTP + L-Glutamate (R00573, EC 6.3.4.2). Catalysed by CTP synthase: ETAF_2446.
4. CTP <=> CDP. ATP + CDP <=> ADP + CTP (R00570, EC 2.7.4.6). Catalysed by nucleoside-diphosphate kinase: ETAF_2545.

[Deoxyribonucleotide biosynthesis, ADP/GDP/CDP/UDP => dATP/dGTP/dCTP/dUTP (module M00053, complete in this genome)]
1. ADP => dADP. dADP + Thioredoxin disulfide + H2O <=> Thioredoxin + ADP (R02017, EC 1.17.4.1). Catalysed by ribonucleoside-diphosphate reductase alpha chain: ETAF_2110; ribonucleoside-diphosphate reductase beta chain: ETAF_2111.
2. dADP => dATP. ATP + dADP <=> ADP + dATP (R01137, EC 2.7.4.6). Catalysed by nucleoside-diphosphate kinase: ETAF_2545.
3. New starting compound: GDP => dGDP. dGDP + Thioredoxin disulfide + H2O <=> GDP + Thioredoxin (R02019, EC 1.17.4.1). Catalysed by ribonucleoside-diphosphate reductase alpha chain: ETAF_2110; ribonucleoside-diphosphate reductase beta chain: ETAF_2111.
4. dGDP => dGTP. ATP + dGDP <=> ADP + dGTP (R01857, EC 2.7.4.6). Catalysed by nucleoside-diphosphate kinase: ETAF_2545.
5. New starting compound: CDP => dCDP. dCDP + Thioredoxin disulfide + H2O <=> Thioredoxin + CDP (R02024, EC 1.17.4.1). Catalysed by ribonucleoside-diphosphate reductase alpha chain: ETAF_2110; ribonucleoside-diphosphate reductase beta chain: ETAF_2111.
6. dCDP <=> dCTP. ATP + dCDP <=> ADP + dCTP (R02326, EC 2.7.4.6). Catalysed by nucleoside-diphosphate kinase: ETAF_2545.
7. New starting compound: UDP => dUDP. Reaction R02018 (ETAF_2110, ETAF_2111), as in step 1 of module M00938.
8. dUDP <=> dUTP. Reaction R02331 (ETAF_2545), as in step 2 of module M00938.

[Further reactions]
  5,6-Dihydrouracil <=> 3-Ureidopropionate. 5,6-Dihydrouracil + H2O <=> 3-Ureidopropionate (R02269, EC 3.5.2.2). Catalysed by dihydropyrimidinase: ygeZ (ETAF_2865).
  (R)-5,6-Dihydrothymine <=> (R)-3-Ureidoisobutyrate. (R)-5,6-Dihydrothymine + H2O <=> (R)-3-Ureidoisobutyrate (R03055, EC 3.5.2.2). Catalysed by dihydropyrimidinase: ygeZ.
  3-Oxopropanoate => 3-Hydroxypropanoate. 3-Hydroxypropanoate + NADP+ <=> 3-Oxopropanoate + NADPH + H+ (R09289, EC 1.1.1.-). Catalysed by 3-hydroxy acid dehydrogenase / malonic semialdehyde reductase: ydfG (ETAF_1559).
  Uracil => UMP. UMP + Diphosphate <=> Uracil + 5-Phospho-alpha-D-ribose 1-diphosphate (R00966, EC 2.4.2.9). Catalysed by uracil phosphoribosyltransferase: ETAF_1014.
  UMP => Uridine. UMP + H2O <=> Uridine + Orthophosphate (R00963, EC 3.1.3.5, 3.1.3.-). Catalysed by 5'-nucleotidase: nagD (ETAF_2361); 5'/3'-nucleotidase: surE (ETAF_2612); pyrimidine 5'-nucleotidase: yjjG (ETAF_0873); 5'-nucleotidase / UDP-sugar diphosphatase: UDP-sugar hydrolase (ETAF_0962).
  Uridine => UMP. ATP + Uridine <=> ADP + UMP (R00964, EC 2.7.1.48). Catalysed by uridine kinase: ETAF_1108.
  UMP => Uracil. UMP + H2O <=> Uracil + D-Ribose 5-phosphate (R12955, EC 3.2.2.10). Catalysed by pyrimidine/purine-5'-nucleotide nucleosidase: ETAF_0665.
  Uridine => UMP. UTP + Uridine <=> UDP + UMP (R00967). Catalysed by uridine kinase: ETAF_1108.
  Uridine => UMP. GTP + Uridine <=> GDP + UMP (R00968, EC 2.7.1.48). Catalysed by uridine kinase: ETAF_1108.
  Uridine => UMP. ITP + Uridine <=> IDP + UMP (R00970). Catalysed by uridine kinase: ETAF_1108.
  Uridine => Uracil. Uridine + H2O <=> Uracil + D-Ribose (R01080, EC 3.2.2.3, 3.2.2.8). Catalysed by pyrimidine-specific ribonucleoside hydrolase: ETAF_2375.
  Uridine <=> Uracil. Uridine + Orthophosphate <=> Uracil + alpha-D-Ribose 1-phosphate (R01876, EC 2.4.2.2, 2.4.2.3). Catalysed by uridine phosphorylase: ETAF_0116, ETAF_2710; purine/pyrimidine-nucleoside phosphorylase: yaiE (ETAF_0999).
  Uridine => UMP. dGTP + Uridine <=> dGDP + UMP (R01880). Catalysed by uridine kinase: ETAF_1108.
  Uridine => UMP. dTTP + Uridine <=> dTDP + UMP (R02097). Catalysed by uridine kinase: ETAF_1108.
  Uridine => UMP. dCTP + Uridine <=> dCDP + UMP (R02327). Catalysed by uridine kinase: ETAF_1108.
  Uridine => UMP. dUTP + Uridine <=> dUDP + UMP (R02332). Catalysed by uridine kinase: ETAF_1108.
  dUMP => dUDP. ATP + dUMP <=> ADP + dUDP (R02098, EC 2.7.4.9). Catalysed by dTMP kinase: ETAF_1893.
  dUMP => Deoxyuridine. dUMP + H2O <=> Deoxyuridine + Orthophosphate (R02102, EC 3.1.3.5, 3.1.3.89, 3.1.3.-). Catalysed by 5'-nucleotidase: nagD; 5'/3'-nucleotidase: surE; 5'-deoxynucleotidase: yfbR (ETAF_2163); pyrimidine 5'-nucleotidase: yjjG; 5'-nucleotidase / UDP-sugar diphosphatase: UDP-sugar hydrolase.
  Deoxyuridine => dUMP. ATP + Deoxyuridine <=> ADP + dUMP (R02099, EC 2.7.1.21). Catalysed by thymidine kinase: ETAF_1396.
  Deoxyuridine <=> Uracil. Deoxyuridine + Orthophosphate <=> Uracil + 2-Deoxy-D-ribose 1-phosphate (R02484, EC 2.4.2.3, 2.4.2.4). Catalysed by uridine phosphorylase: ETAF_0116, ETAF_2710; thymidine phosphorylase: ETAF_0438.
  dTMP => Thymidine. dTMP + H2O <=> Thymidine + Orthophosphate (R01569, EC 3.1.3.5, 3.1.3.89, 3.1.3.-). Catalysed by 5'-nucleotidase: nagD; 5'/3'-nucleotidase: surE; 5'-deoxynucleotidase: yfbR; pyrimidine 5'-nucleotidase: yjjG; 5'-nucleotidase / UDP-sugar diphosphatase: UDP-sugar hydrolase.
  Thymidine => dTMP. ATP + Thymidine <=> ADP + dTMP (R01567, EC 2.7.1.21). Catalysed by thymidine kinase: ETAF_1396.
  dTMP => Thymine. dTMP + H2O <=> Thymine + 2-Deoxy-D-ribose 1-phosphate (R12956, EC 3.2.2.10). Catalysed by pyrimidine/purine-5'-nucleotide nucleosidase: ETAF_0665.
  Thymidine <=> Thymine + 2-Deoxy-D-ribose 1-phosphate. Thymidine + Orthophosphate <=> Thymine + 2-Deoxy-D-ribose 1-phosphate (R01570, EC 2.4.2.2, 2.4.2.4). Catalysed by thymidine phosphorylase: ETAF_0438; purine/pyrimidine-nucleoside phosphorylase: yaiE.
  dTTP => dTMP. dTTP + H2O <=> dTMP + Diphosphate (R11323, EC 3.6.1.9, 3.6.1.-). Catalysed by nucleoside triphosphate diphosphatase: mazG (ETAF_2447); nucleoside triphosphate pyrophosphatase: ETAF_2829.
  UTP => UMP. UTP + H2O <=> UMP + Diphosphate (R00662, EC 3.6.1.9, 3.6.1.-). Catalysed by nucleoside triphosphate diphosphatase: mazG; nucleoside triphosphate pyrophosphatase: ETAF_2829; UTP pyrophosphatase: ETAF_0397.
  UTP => dUTP. UTP + Formate <=> dUTP + CO2 + H2O (R11635, EC 1.1.98.6). Catalysed by ribonucleoside-triphosphate reductase (formate): ETAF_0378.
  CTP => CMP. CTP + H2O <=> CMP + Diphosphate (R00515, EC 3.6.1.65, 3.6.1.9, 3.6.1.-). Catalysed by nucleoside triphosphate diphosphatase: mazG; nucleoside triphosphate pyrophosphatase: ETAF_2829; (d)CTP diphosphatase: ETAF_1388.
  CMP => Cytosine. CMP + H2O <=> Cytosine + D-Ribose 5-phosphate (R00510, EC 3.2.2.10). Catalysed by pyrimidine/purine-5'-nucleotide nucleosidase: ETAF_0665.
  Cytosine => Uracil. Cytosine + H2O <=> Uracil + Ammonia (R00974, EC 3.5.4.1). Catalysed by cytosine/creatinine deaminase: ETAF_2942.
  Cytosine <=> Cytidine. Cytidine + Orthophosphate <=> Cytosine + alpha-D-Ribose 1-phosphate (R02296, EC 2.4.2.2). Catalysed by purine/pyrimidine-nucleoside phosphorylase: yaiE.
  Cytidine => CMP. ATP + Cytidine <=> ADP + CMP (R00513, EC 2.7.1.48). Catalysed by uridine kinase: ETAF_1108.
  CMP => Cytidine. CMP + H2O <=> Cytidine + Orthophosphate (R00511, EC 3.1.3.5, 3.1.3.-). Catalysed by 5'-nucleotidase: nagD; 5'/3'-nucleotidase: surE; pyrimidine 5'-nucleotidase: yjjG; 5'-nucleotidase / UDP-sugar diphosphatase: UDP-sugar hydrolase.
  Cytidine => CMP. UTP + Cytidine <=> UDP + CMP (R00516). Catalysed by uridine kinase: ETAF_1108.
  CMP <=> CDP. ATP + CMP <=> ADP + CDP (R00512, EC 2.7.4.25). Catalysed by CMP/dCMP kinase: ETAF_1968.
  dCTP => dCMP. dCTP + H2O <=> dCMP + Diphosphate (R01668, EC 3.6.1.65). Catalysed by (d)CTP diphosphatase: ETAF_1388.
  dCMP => Deoxycytidine. dCMP + H2O <=> Deoxycytidine + Orthophosphate (R01664, EC 3.1.3.5, 3.1.3.89, 3.1.3.-). Catalysed by 5'-nucleotidase: nagD; 5'/3'-nucleotidase: surE; 5'-deoxynucleotidase: yfbR; pyrimidine 5'-nucleotidase: yjjG; 5'-nucleotidase / UDP-sugar diphosphatase: UDP-sugar hydrolase.
  dCMP <=> dCDP. ATP + dCMP <=> ADP + dCDP (R01665, EC 2.7.4.25). Catalysed by CMP/dCMP kinase: ETAF_1968.
  2'-Deoxy-5-hydroxymethylcytidine-5'-diphosphate => 2'-Deoxy-5-hydroxymethylcytidine-5'-triphosphate. 2'-Deoxy-5-hydroxymethylcytidine-5'-diphosphate + ATP <=> 2'-Deoxy-5-hydroxymethylcytidine-5'-triphosphate + ADP (R00139, EC 2.7.4.6). Catalysed by nucleoside-diphosphate kinase: ETAF_2545.
  Deoxycytidine => Deoxyuridine. Deoxycytidine + H2O <=> Deoxyuridine + Ammonia (R02485, EC 3.5.4.5). Catalysed by cytidine deaminase: ETAF_1084.
  dCTP => dUTP. dCTP + H2O <=> dUTP + Ammonia (R02325, EC 3.5.4.13). Catalysed by dCTP deaminase: ETAF_1110.
  Cytidine => CMP. GTP + Cytidine <=> GDP + CMP (R00517, EC 2.7.1.48). Catalysed by uridine kinase: ETAF_1108.
  Cytidine => CMP. dATP + Cytidine <=> dADP + CMP (R01548). Catalysed by uridine kinase: ETAF_1108.
  Cytidine => Uridine. Cytidine + H2O <=> Uridine + Ammonia (R01878, EC 3.5.4.5). Catalysed by cytidine deaminase: ETAF_1084.
  Cytidine => CMP. dGTP + Cytidine <=> dGDP + CMP (R02091). Catalysed by uridine kinase: ETAF_1108.
  Cytidine => Cytosine. Cytidine + H2O <=> Cytosine + D-Ribose (R02137, EC 3.2.2.8). Catalysed by pyrimidine-specific ribonucleoside hydrolase: ETAF_2375.
  Cytidine => CMP. dCTP + Cytidine <=> dCDP + CMP (R02371). Catalysed by uridine kinase: ETAF_1108.
  Cytidine => CMP. dUTP + Cytidine <=> dUDP + CMP (R02372). Catalysed by uridine kinase: ETAF_1108.
  CTP => dCTP. CTP + Formate <=> dCTP + CO2 + H2O (R11636, EC 1.1.98.6). Catalysed by ribonucleoside-triphosphate reductase (formate): ETAF_0378.
  5-Methylcytosine => Thymine. 5-Methylcytosine + H2O <=> Thymine + Ammonia (R01411, EC 3.5.4.1). Catalysed by cytosine/creatinine deaminase: ETAF_2942.
  3'-UMP => Uridine. 3'-UMP + H2O <=> Uridine + Orthophosphate (R01877, EC 3.1.3.6). Catalysed by 5'/3'-nucleotidase: surE.
  3'-CMP => Cytidine. 3'-CMP + H2O <=> Cytidine + Orthophosphate (R02370, EC 3.1.3.6). Catalysed by 5'/3'-nucleotidase: surE.

[Compounds on the reference map, across all species]
UDP; DNA; RNA; CMP; CTP; L-Glutamine; UTP; Urea; beta-Alanine; UMP; Uracil; CDP; 5-Phospho-alpha-D-ribose 1-diphosphate; Carbamoyl phosphate; Thymine; Thymidine; 3-Oxopropanoate; dCMP; Orotate; Uridine; (S)-Dihydroorotate; dTDP; dTMP; dUMP; Cytosine; Malonate; 5,6-Dihydrouracil; N-Carbamoyl-L-aspartate; dCTP; dTTP; dUTP; Cytidine; Deoxyuridine; 2-Deoxy-D-ribose 1-phosphate; dCDP; Barbiturate; Deoxycytidine; 3',5'-Cyclic CMP; 3-Hydroxypropanoate; Orotidine 5'-phosphate; Pseudouridine 5'-phosphate; (R)-3-Amino-2-methylpropanoate; dUDP; 3'-UMP; Carbamate; Pseudouridine; Methylmalonate; 2',3'-Cyclic CMP; 2',3'-Cyclic UMP; 5-Methylcytosine; 3-Ureidopropionate; 5-Hydroxymethyldeoxycytidylate; 5-Methylbarbiturate; 3'-CMP; P1,P4-Bis(5'-uridyl) tetraphosphate; 2'-Deoxy-5-hydroxymethylcytidine-5'-diphosphate; 2'-Deoxy-5-hydroxymethylcytidine-5'-triphosphate; 3-Oxo-3-ureidopropanoate; (Z)-3-Ureidoacrylate peracid; (Z)-3-Peroxyaminoacrylate; Aminoacrylate; Ureidoacrylate; 3-Oxo-3-ureidoisobutyrate; (R)-5,6-Dihydrothymine; (R)-3-Ureidoisobutyrate; 3',5'-Cyclic UMP

[Modules complete in this genome]
  De novo pyrimidine biosynthesis, glutamine (+ PRPP) => UMP (M00051)
  Pyrimidine ribonucleotide biosynthesis, UMP => UDP/UTP,CDP/CTP (M00052)
  Deoxyribonucleotide biosynthesis, ADP/GDP/CDP/UDP => dATP/dGTP/dCTP/dUTP (M00053)
  Pyrimidine deoxyribonucleotide biosynthesis, UDP => dTTP (M00938)

[Related pathways]
  Pentose phosphate pathway; Arginine biosynthesis; Alanine, aspartate and glutamate metabolism; Valine, leucine and isoleucine degradation; beta-Alanine metabolism
